Organism: Mus musculus (translated from human by orthology)

Regulation collected from pathway and interaction resources:
1. Ngf (Beta-nerve growth factor) acts on [this gene product] [CellTalkDB; PMID 30061605]
2. Ar (Androgen receptor) regulates transcription of [this gene product] [HTRIdb; PMID 20610535]

Target: Sorcs2
Identifier: Q9EPR5
Protein name: VPS10 domain-containing receptor SorCS2